A KEGG organism pathway
Organism: Comamonas flocculans (Prokaryotes > Bacteria > Betaproteobacteria > Comamonas)
The steps and any description are KEGG's general ones. This genome's genes are matched to them by orthology.

Reactions:
  UDP-N-acetyl-alpha-D-glucosamine => UDP-N-acetyl-3-(1-carboxyvinyl)-D-glucosamine. Phosphoenolpyruvate + UDP-N-acetyl-alpha-D-glucosamine <=> UDP-N-acetyl-3-(1-carboxyvinyl)-D-glucosamine + Orthophosphate (R00660, EC 2.5.1.7). Catalysed by UDP-N-acetylglucosamine 1-carboxyvinyltransferase: murA (FOZ74_01545).
  UDP-N-acetyl-3-(1-carboxyvinyl)-D-glucosamine => UDP-N-acetylmuramate. UDP-N-acetylmuramate + NAD+ <=> UDP-N-acetyl-3-(1-carboxyvinyl)-D-glucosamine + NADH + H+ (R03191, EC 1.3.1.98). Catalysed by UDP-N-acetylmuramate dehydrogenase: murB (FOZ74_01255).
  UDP-N-acetylmuramate => UDP-N-acetylmuramoyl-L-alanine. ATP + UDP-N-acetylmuramate + L-Alanine <=> ADP + Orthophosphate + UDP-N-acetylmuramoyl-L-alanine (R03193, EC 6.3.2.8). Catalysed by UDP-N-acetylmuramate--alanine ligase: FOZ74_10090.
  UDP-N-acetylmuramoyl-L-alanine => UDP-N-acetylmuramoyl-L-alanyl-D-glutamate. ATP + UDP-N-acetylmuramoyl-L-alanine + D-Glutamate <=> ADP + Orthophosphate + UDP-N-acetylmuramoyl-L-alanyl-D-glutamate (R02783, EC 6.3.2.9). Catalysed by UDP-N-acetylmuramoylalanine--D-glutamate ligase: FOZ74_10075.
  UDPMurNAc(oyl-L-Ala-D-gamma-Glu-L-Lys-D-Ala-D-Ala) + di-trans,poly-cis-Undecaprenyl phosphate => MurAc(oyl-L-Ala-D-gamma-Glu-L-Lys-D-Ala-D-Ala)-diphospho-undecaprenol. UDPMurNAc(oyl-L-Ala-D-gamma-Glu-L-Lys-D-Ala-D-Ala) + di-trans,poly-cis-Undecaprenyl phosphate <=> UMP + MurAc(oyl-L-Ala-D-gamma-Glu-L-Lys-D-Ala-D-Ala)-diphospho-undecaprenol (R05629, EC 2.7.8.13). Catalysed by phospho-N-acetylmuramoyl-pentapeptide-transferase: FOZ74_10070.
  MurAc(oyl-L-Ala-D-gamma-Glu-L-Lys-D-Ala-D-Ala)-diphospho-undecaprenol => Undecaprenyl-diphospho-N-acetylmuramoyl-(N-acetylglucosamine)-L-alanyl-gamma-D-glutamyl-L-lysyl-D-alanyl-D-alanine. MurAc(oyl-L-Ala-D-gamma-Glu-L-Lys-D-Ala-D-Ala)-diphospho-undecaprenol + UDP-N-acetyl-alpha-D-glucosamine <=> Undecaprenyl-diphospho-N-acetylmuramoyl-(N-acetylglucosamine)-L-alanyl-gamma-D-glutamyl-L-lysyl-D-alanyl-D-alanine + UDP (R05662, EC 2.4.1.227). Catalysed by UDP-N-acetylglucosamine--N-acetylmuramyl-(pentapeptide) pyrophosphoryl-undecaprenol N-acetylglucosamine transferase: murG (FOZ74_10085).
  UDP-N-acetylmuramoyl-L-alanyl-D-glutamate => UDP-N-acetylmuramoyl-L-alanyl-gamma-D-glutamyl-meso-2,6-diaminopimelate. ATP + UDP-N-acetylmuramoyl-L-alanyl-D-glutamate + meso-2,6-Diaminoheptanedioate <=> ADP + Orthophosphate + UDP-N-acetylmuramoyl-L-alanyl-gamma-D-glutamyl-meso-2,6-diaminopimelate (R02788, EC 6.3.2.13). Catalysed by MurE/MurF fusion protein: murF (FOZ74_10065).
  UDP-N-acetylmuramoyl-L-alanyl-gamma-D-glutamyl-meso-2,6-diaminopimelate + D-Alanyl-D-alanine => UDP-N-acetylmuramoyl-L-alanyl-D-glutamyl-6-carboxy-L-lysyl-D-alanyl-D-alanine. ATP + UDP-N-acetylmuramoyl-L-alanyl-gamma-D-glutamyl-meso-2,6-diaminopimelate + D-Alanyl-D-alanine <=> ADP + Orthophosphate + UDP-N-acetylmuramoyl-L-alanyl-D-glutamyl-6-carboxy-L-lysyl-D-alanyl-D-alanine (R04617, EC 6.3.2.10). Catalysed by MurE/MurF fusion protein: murF.
  UDP-N-acetylmuramoyl-L-alanyl-D-glutamyl-6-carboxy-L-lysyl-D-alanyl-D-alanine + di-trans,poly-cis-Undecaprenyl phosphate => Undecaprenyl-diphospho-N-acetylmuramoyl-L-alanyl-D-glutamyl-meso-2,6-diaminopimeloyl-D-alanyl-D-alanine. UDP-N-acetylmuramoyl-L-alanyl-D-glutamyl-6-carboxy-L-lysyl-D-alanyl-D-alanine + di-trans,poly-cis-Undecaprenyl phosphate <=> UMP + Undecaprenyl-diphospho-N-acetylmuramoyl-L-alanyl-D-glutamyl-meso-2,6-diaminopimeloyl-D-alanyl-D-alanine (R05630, EC 2.7.8.13). Catalysed by phospho-N-acetylmuramoyl-pentapeptide-transferase: FOZ74_10070.
  Undecaprenyl-diphospho-N-acetylmuramoyl-L-alanyl-D-glutamyl-meso-2,6-diaminopimeloyl-D-alanyl-D-alanine => Undecaprenyl-diphospho-N-acetylmuramoyl-(N-acetylglucosamine)-L-alanyl-D-glutamyl-meso-2,6-diaminopimeloyl-D-alanyl-D-alanine. Undecaprenyl-diphospho-N-acetylmuramoyl-L-alanyl-D-glutamyl-meso-2,6-diaminopimeloyl-D-alanyl-D-alanine + UDP-N-acetyl-alpha-D-glucosamine <=> Undecaprenyl-diphospho-N-acetylmuramoyl-(N-acetylglucosamine)-L-alanyl-D-glutamyl-meso-2,6-diaminopimeloyl-D-alanyl-D-alanine + UDP (R05032, EC 2.4.1.227). Catalysed by UDP-N-acetylglucosamine--N-acetylmuramyl-(pentapeptide) pyrophosphoryl-undecaprenol N-acetylglucosamine transferase: murG.
  UDP-N-acetyl-3-(1-carboxyvinyl)-D-glucosamine => UDP-N-acetylmuramate. UDP-N-acetylmuramate + NADP+ <=> UDP-N-acetyl-3-(1-carboxyvinyl)-D-glucosamine + NADPH + H+ (R03192, EC 1.3.1.98). Catalysed by UDP-N-acetylmuramate dehydrogenase: murB.
  D-Alanine <=> D-Alanyl-D-alanine. ATP + 2 D-Alanine <=> ADP + Orthophosphate + D-Alanyl-D-alanine (R01150, EC 6.3.2.4). Catalysed by D-alanine-D-alanine ligase: FOZ74_10095.
  trans,trans-Farnesyl diphosphate => di-trans,poly-cis-Undecaprenyl diphosphate. trans,trans-Farnesyl diphosphate + 8 Isopentenyl diphosphate <=> di-trans,poly-cis-Undecaprenyl diphosphate + 8 Diphosphate (R06447, EC 2.5.1.31). Catalysed by undecaprenyl diphosphate synthase: uppS (FOZ74_02005).
  di-trans,poly-cis-Undecaprenyl diphosphate => di-trans,poly-cis-Undecaprenyl phosphate. di-trans,poly-cis-Undecaprenyl diphosphate + H2O <=> di-trans,poly-cis-Undecaprenyl phosphate + Orthophosphate (R05627, EC 3.6.1.27). Catalysed by undecaprenyl-diphosphatase: FOZ74_11375.

Other genes on the map:
  mtgA (FOZ74_03730): monofunctional biosynthetic peptidoglycan transglycosylase [K03814; EC 2.4.99.28]
  FOZ74_11915: penicillin-binding protein 1A [K05366; EC 2.4.99.28, 3.4.16.4]
  pbpC (FOZ74_03780): penicillin-binding protein 1C [K05367; EC 2.4.99.28]
  ftsW (FOZ74_10080): putative lipid II flippase FtsW [K03588; EC 2.4.99.28]
  rodA (FOZ74_03695): rod shape-determining protein RodA [K05837; EC 2.4.99.28]
  mrdA (FOZ74_08580): penicillin-binding protein 2 [K05515; EC 3.4.16.4]
  FOZ74_10060: penicillin-binding protein 2 [K03587; EC 3.4.16.4]
  FOZ74_05500: D-alanyl-D-alanine carboxypeptidase [K07258; EC 3.4.16.4]
  dacB (FOZ74_07715): D-alanyl-D-alanine carboxypeptidase/D-alanyl-D-alanine-endopeptidase [K07259; EC 3.4.16.4, 3.4.21.-]

Name of this pathway: Peptidoglycan biosynthesis - Comamonas flocculans
KEGG pathway cof00550
Class: Metabolism > Glycan biosynthesis and metabolism
